# ABC transporters - Methylophilus sp. TWE2
KEGG pathway meu02010
Organism: Methylophilus sp. TWE2 (Prokaryotes > Bacteria > Betaproteobacteria > Methylophilus)
Derived from the reference map by orthology, which does not show that the pathway is active here.
Class: Environmental Information Processing > Membrane transport

The ATP-binding cassette (ABC) transporters form one of the largest known protein families, and are widespread in bacteria, archaea, and eukaryotes. They couple ATP hydrolysis to active transport of a wide variety of substrates such as ions, sugars, lipids, sterols, peptides, proteins, and drugs. The structure of a prokaryotic ABC transporter usually consists of three components; typically two integral membrane proteins each having six transmembrane segments, two peripheral proteins that bind and hydrolyze ATP, and a periplasmic (or lipoprotein) substrate-binding protein. Many of the genes for the three components form operons as in fact observed in many bacterial and archaeal genomes. On the other hand, in a typical eukaryotic ABC transporter, the membrane spanning protein and the ATP-binding protein are fused, forming a multi-domain protein with the membrane-spanning domain (MSD) and the nucleotide-binding domain (NBD).

## Interactions and regulation (reference wiring, genes placed by orthology)
* Key: -> activation, -| inhibition, => induced expression, =| repressed expression, --- binding, -+- dissociation, ..> indirect effect, -/- lost interaction, ... state change.
* Sulfate/Thiosulfate is linked to the complex of ACJ67_09435 [cysA] + cysW + ACJ67_09445 [cysU] + ACJ67_09455 [cysP] (relation type not given)
* Orthophosphate is linked to the complex of ACJ67_05720 [pstB] + ACJ67_05725 [pstA] + ACJ67_05730 [pstC] + ACJ67_05735 [pstS] (relation type not given)
* Nitrate/Nitrite/Cyanate is linked to the complex of ACJ67_10330 [nrtC] + ACJ67_10325 [nrtB] + ACJ67_10320 [nrtA] (relation type not given)
* Sodium cation is linked to the complex of ACJ67_05360 [natA] + ACJ67_05365 [natB] (relation type not given)
* Molybdate is linked to the complex of ACJ67_10450 [modC] + ACJ67_10455 [modB] + ACJ67_10460 [modA] (relation type not given)
* Lipoprotein is linked to the complex of ACJ67_04600 [lolD] + ACJ67_04595 [lolC_E_F] (relation type not given)
* Lipopolysaccharide is linked to the complex of ACJ67_13310 [lptB] + ACJ67_01855 [lptG] + ACJ67_01860 [lptF] (relation type not given)
* L-Valine/L-Leucine/L-Isoleucine is linked to the complex of ACJ67_13750 [livF] + ACJ67_13770 [livG] + ACJ67_13760 [livM] + ACJ67_13765 [livH] + ACJ67_10290 [livK]/ACJ67_13755 [livK] (relation type not given)
* Urea is linked to the complex of ACJ67_04430 [urtE] + ACJ67_04425 [urtD] + ACJ67_04420 [urtC] + ACJ67_04415 [urtB] + ACJ67_04410 [urtA] (relation type not given)
* Phospholipid is linked to the complex of ACJ67_02355 [mlaF] + ACJ67_02360 [mlaE] + ACJ67_02370 [mlaC] + ACJ67_02365 [mlaD] + ACJ67_02375 [mlaB] (relation type not given)

## Genes
* ACJ67_09455: thiosulfate transporter subunit [K02048]
* ACJ67_09495: ABC transporter permease [K23163]
* ACJ67_09445: sulfate transporter [K02046]
* cysW (ACJ67_09440): sulfate/thiosulfate transporter permease subunit [K02047]
* ACJ67_09435: sulfate ABC transporter ATP-binding protein [K02045; EC 7.3.2.3]
* ACJ67_10320: nitrate transporter [K15576]
* ACJ67_10325: nitrate ABC transporter permease [K15577]
* ACJ67_10330: nitrate ABC transporter ATP-binding protein [K15578; EC 7.3.2.4]
* ACJ67_10460: lipoprotein [K02020]
* ACJ67_10455: molybdenum ABC transporter permease [K02018]
* ACJ67_10450: molybdenum ABC transporter ATP-binding protein [K02017; EC 7.3.2.5]
* ACJ67_02370: toluene tolerance protein [K07323]
* ACJ67_02365: ABC transporter substrate-binding protein [K02067]
* ACJ67_02360: ABC transporter permease [K02066]
* ACJ67_02375: hypothetical protein [K07122]
* ACJ67_02355: toluene ABC transporter ATP-binding protein [K02065]
* ACJ67_05735: protein sphX [K02040]
* ACJ67_05730: phosphate ABC transporter permease [K02037]
* ACJ67_05725: phosphate ABC transporter permease [K02038]
* ACJ67_05720: phosphate import ATP-binding protein PstB [K02036; EC 7.3.2.1]
* ACJ67_10290: amino acid ABC transporter substrate-binding protein [K01999]
* ACJ67_13755: ABC transporter permease [K01999]
* ACJ67_13765: ABC transporter permease [K01997]
* ACJ67_13760: ABC transporter permease [K01998]
* ACJ67_13770: ABC transporter [K01995]
* ACJ67_13750: branched-chain amino acid ABC transporter ATP-binding protein [K01996]
* ACJ67_04410: ABC transporter substrate-binding protein [K11959]
* ACJ67_04415: urea ABC transporter permease [K11960]
* ACJ67_04420: urea ABC transporter permease [K11961]
* ACJ67_04425: urea ABC transporter ATP-binding protein [K11962]
* ACJ67_04430: urea ABC transporter ATP-binding protein [K11963]
* ACJ67_05365: hypothetical protein [K09696]
* ACJ67_05360: hypothetical protein [K09697; EC 7.2.2.4]
* ACJ67_04595: cell division protein FtsX [K09808]
* ACJ67_04600: lipoprotein ABC transporter ATP-binding protein [K09810; EC 7.6.2.-]
* ACJ67_01860: permease [K07091]
* ACJ67_01855: permease [K11720]
* ACJ67_13310: sugar ABC transporter ATP-binding protein [K06861; EC 7.5.2.5]
* ACJ67_04525: hypothetical protein [K09811]
* ACJ67_04530: cell division protein FtsE [K09812]
* ACJ67_04620: lipid transporter ATP-binding/permease [K11085; EC 7.5.2.6]
* ACJ67_11000: multidrug ABC transporter ATP-binding protein [K18893]
* ACJ67_09195: ABC transporter [K12541]
* ACJ67_03890: type I secretion protein ATPase [K12536]
* ACJ67_03895: hypothetical protein [K12536]
